Oxidoreductases: acting on iron-sulfur proteins as donors (EC 1.18) in the metabolic network seed_Seed257313_1 of Bordetella pertussis (strain Tohama I / ATCC BAA-589 / NCTC 13251)

- Ferredoxin:NADP+ oxidoreductase (rxn05937): NADP(+) + a reduced ferredoxin [iron-sulfur] cluster <=> NADPH + an oxidized ferredoxin [iron-sulfur] cluster [cytoplasm]. Genes: peg.1416 or peg.3164. EC 1.18.1.2
